LPS lipid A biosynthesis in Lysinibacillus telephonicus

Class: Bacterial outer membrane biogenesis. Proteins placed by automatic annotation (unreviewed entries).

Member: UDP-N-acetylglucosamine diphosphorylase (EC 2.7.7.23); glucosamine-1-phosphate N-acetyltransferase (EC 2.3.1.157). Genes: glmU (EKG35_15605, A0A431UJZ0)
  N-acetyl-alpha-D-glucosamine 1-phosphate + UTP + H(+) = UDP-N-acetyl-alpha-D-glucosamine + diphosphate [RHEA:13509]
  alpha-D-glucosamine 1-phosphate + acetyl-CoA = N-acetyl-alpha-D-glucosamine 1-phosphate + CoA + H(+) [RHEA:13725]
